Organism: Methylibium petroleiphilum PM1, genome GCF_000015725.1 (Betaproteobacteria); 22 of 27 orthologous groups of one pathway present.

- FimT, Type IV pilus assembly protein FimT or FimU (COG4970): MPE_RS14830 (WP_011830522.1, 176 aa), MPE_RS17190 (WP_011830978.1, 199 aa)
- GspD, Type II/type III secretion systems/type IV pilus secretin GspD/PulD/PilQ/YscC/InvG/EscC/HrcC,GspD/ SctC family (COG1450): MPE_RS15825 (WP_148210972.1, 734 aa), MPE_RS21520 (WP_011831771.1, 460 aa)
- GspE, Type II secretion system/type IV pilus assembly ATPase GspE/PulE/PilB (COG2804): MPE_RS02555 (WP_011828109.1, 572 aa), MPE_RS14980 (WP_011830550.1, 841 aa), MPE_RS15430 (WP_011830634.1, 613 aa), MPE_RS15830 (WP_011830713.1, 474 aa), MPE_RS21370 (WP_041930405.1, 549 aa), MPE_RS21530 (WP_011831773.1, 555 aa)
- GspF, Type II secretion system/type IV pilus membrane platform protein GspF/PulF/PilC (COG1459): MPE_RS02550 (WP_011828108.1, 408 aa), MPE_RS15835 (WP_011830714.1, 404 aa), MPE_RS21535 (WP_011831774.1, 417 aa)
- GspL, Type II secretion system/type IV pilus alignment protein GspL/PulL/PilM (COG4972): MPE_RS15710 (WP_036229403.1, 351 aa)
- GspM, Type II secretion system/type IV pilus alignment protein GspM/PulM/PilN (COG3166): MPE_RS15705 (WP_011830688.1, 214 aa)
- GspN, Type II secretion system protein GspN/PulN (COG6001): MPE_RS15820 (WP_231497486.1, 282 aa)
- GspO, Type II secretion system/type IV prepilin peptidase GspO/PulO/PilD (COG1989): MPE_RS02545 (WP_011828107.1, 283 aa), MPE_RS20980 (WP_237706449.1, 308 aa)
- GspO, Type II secretion system/type IV prepilin peptidase GspO/PulO/PilD (COG2165): MPE_RS15785 (WP_049820831.1, 147 aa), MPE_RS15790 (WP_011830705.1, 167 aa), MPE_RS15795 (WP_011830706.1, 131 aa), MPE_RS19610 (WP_011831460.1, 457 aa)
- ComE, Type II secretion system/DNA uptake membrane channel ComE/HofQ (COG4796): MPE_RS15690 (WP_041929720.1, 730 aa)
- PulJ, Type II secretion system protein PulJ/XcpW (COG4795): MPE_RS15800 (WP_011830707.1, 215 aa)
- PilO, Type II secretion system/type IV pilus alignment protein PilO (COG3167): MPE_RS15700 (WP_011830687.1, 240 aa)
- FimV, Type IV pilus assembly protein FimV (COG3170): MPE_RS09810 (WP_148210924.1, 657 aa), MPE_RS10900 (WP_011829753.1, 870 aa)
- PilA, Type IV pilus major pilin PilA (COG4969): MPE_RS23100 (WP_011827666.1, 170 aa)
- PilE, Type IV pilus minor pilin/pseudopilin PilE (COG4968): MPE_RS14835 (WP_011830523.1, 142 aa), MPE_RS24925 (WP_310733869.1, 178 aa)
- PilF, Type IV pilus assembly pilotin PilF, contains TPR repeats (COG3063): MPE_RS07680 (WP_011829122.1, 202 aa), MPE_RS10085 (WP_231497530.1, 277 aa), MPE_RS13440 (WP_193373370.1, 218 aa)
- PilJ, PilJ domain of type IV pilus chemoreceptor PilJ (COG6004): MPE_RS11685 (WP_011829907.1, 426 aa), MPE_RS16090 (WP_036231574.1, 775 aa)
- PilT, Type IV pilus retraction ATPase PilT/PilU (COG2805): MPE_RS18985 (WP_011831333.1, 347 aa)
- PilV, Type IV pilus minor pilin/pseudopilin PilV (COG4967): MPE_RS17195 (WP_011830979.1, 151 aa), MPE_RS22825 (WP_011830526.1, 362 aa)
- PilW, Type IV pilus minor pilin/pseudopilin PilW (COG4966): MPE_RS14840 (WP_011830524.1, 227 aa), MPE_RS17200 (WP_011830980.1, 398 aa)
- PilX, Type IV pilus assembly protein PilX (COG4726): MPE_RS14845 (WP_011830525.1, 434 aa), MPE_RS17205 (WP_011830981.1, 208 aa)
- PilY1, Type IV pilus tip-associated adhesin PilY1 (COG3419): MPE_RS17210 (WP_158304629.1, 1230 aa)
Not found in this genome: EpsS (COG6003), GspC (COG3031), GspS (COG6002), PilX2 (COG6006), PilY2 (COG6005)

Pathway or system: Type II secretion/Type IV pili.
